UMP biosynthesis via salvage pathway in Roseivivax marinus

Class: Pyrimidine metabolism. Proteins placed by automatic annotation (unreviewed entries).

Sub-pathway: UMP from uracil
Step 1 of 1: uracil phosphoribosyltransferase (EC 2.4.2.9). Genes: upp (ATO8_18919, W4HG46)
  UMP + diphosphate = 5-phospho-alpha-D-ribose 1-diphosphate + uracil [RHEA:13017]
